A KEGG organism pathway
Organism: Falco peregrinus (peregrine falcon) (Eukaryotes > Animals > Birds > Falconiformes)
Projected from a reference pathway through KEGG orthologs, so not all of it need apply to this organism.

Genes:
* HSPG2 (101918976): heparan sulfate proteoglycan 2 [K06255]
* EGFR (101910521): epidermal growth factor receptor [K04361; EC 2.7.10.1]
* SCARB1 (101913357): scavenger receptor class [K13885]
* CD81 (101915220): CD81 molecule [K06508]
* CLDN11 (101910490): claudin 11 [K06087]
* 101910508: claudin-19-like [K06087]
* 101910698: claudin-4-like [K06087]
* CLDN4 (101910866): claudin-4 [K06087]
* CLDN3 (101911044): claudin-3 [K06087]
* 101912484: claudin-22-like [K06087]
* CLDN2 (101912808): claudin 2 [K06087]
* 101914467: claudin-8-like [K06087]
* CLDN10 (101914980): claudin 10 [K06087]
* CLDN14 (101915476): claudin 14 [K06087]
* CLDN5 (101915617): claudin 5 [K06087]
* 101916654: claudin-8-like [K06087]
* CLDN20 (101916795): claudin 20 [K06087]
* CLDN16 (101917234): claudin 16 [K06087]
* CLDN1 (101917411): claudin 1 [K06087]
* CLDN23 (101917447): claudin 23 [K06087]
* CLDN18 (101917483): claudin 18 [K06087]
* 101920538: claudin-16-like [K06087]
* CLDN12 (101920625): claudin 12 [K06087]
* CLDN25 (101922901): claudin 25 [K06087]
* CLDN19 (101923298): claudin 19 [K06087]
* CLDN34 (101924486): claudin 34 [K06087]
* OCLN (101916959): occludin [K06088]
* CD9 (101924994): CD9 molecule [K06460]
* LAMP1 (101923498): lysosomal associated membrane protein 1 [K06528]
* LAMP2 (101925019): lysosomal associated membrane protein 2 [K06528]
* DPP4 (101915841): dipeptidyl peptidase 4 [K01278; EC 3.4.14.5]
* PDCD6IP (101917249): programmed cell death 6 interacting protein [K12200]
* IST1 (101911921): IST1, ESCRT-III associated factor [K19476]
* CHMP1B (101918582): charged multivesicular body protein 1B [K12197]
* CHMP1A (101922418): charged multivesicular body protein 1A [K12197]
* CHMP4B (101912830): charged multivesicular body protein 4B [K12194]
* CHMP7 (101910983): charged multivesicular body protein 7 [K15053]
* VPS4A (101912913): vacuolar protein sorting 4 homolog [K12196]
* VPS4B (101922591): vacuolar protein sorting 4 homolog [K12196]
* EPCAM (101924640): epithelial cell adhesion molecule [K06737]
* TGOLN2 (101922706): trans-golgi network protein 2 [K27870]
* TSG101 (101910584): tumor susceptibility 101 [K12183]

The pathway described above: Virion - Hepatitis viruses - Falco peregrinus (peregrine falcon)
KEGG pathway fpg03272
Class: Genetic Information Processing > Information processing in viruses
